A KEGG organism pathway
Organism: Aspergillus oryzae (Eukaryotes > Fungi > Ascomycetes > Eurotiomycetes)
Projected from a reference pathway through KEGG orthologs, so not all of it need apply to this organism.

Interactions and regulation (reference wiring, genes placed by orthology)
* Key: -> activation, -| inhibition, => induced expression, =| repressed expression, --- binding, -+- dissociation, ..> indirect effect, -/- lost interaction, ... state change.
* unnamed protein product --- unnamed protein product

Genes
* unnamed protein product (AO090011000848): peptidyl-prolyl cis-trans isomerase [K09578; EC 5.2.1.8]
* unnamed protein product (AO090005000461): nuclear transport regulator [K15436]
* unnamed protein product (AO090009000327): histone acetyltransferase SAGA/ADA, catalytic subunit PCAF/GCN5 and related proteins [K06062; EC 2.3.1.48]
* unnamed protein product (AO090003001177): predicted protein [K15183]
* unnamed protein product (AO090023000710): RNA polymerase II transcription elongation factor DSIF/SUPT5H/SPT5 [K15172]
* unnamed protein product (AO090005001650): nuclear transport receptor CRM1/MSN5 (importin beta superfamily) [K14290]
* unnamed protein product (AO090003000454): GTPase Ran/TC4/GSP1 (nuclear protein transport pathway), small G protein superfamily [K07936]
* unnamed protein product (AO090701000604): vacuolar sorting protein/ubiquitin receptor VPS23 [K12183]
* unnamed protein product (AO090005001613): uncharacterized conserved protein predicted to be involved in protein sorting [K12195]
* unnamed protein product (AO090001000442): protein involved in glucose derepression and pre-vacuolar endosome protein sorting [K12194]
* unnamed protein product (AO090023000950): predicted signal transduction protein [K12200]
* unnamed protein product (AO090005001298): AAA+-type ATPase [K12196]

This pathway is Viral life cycle - HIV-1 - Aspergillus oryzae.
KEGG pathway aor03250
Class: Genetic Information Processing > Information processing in viruses
